A KEGG organism pathway
Organism: Bacteroides eggerthii (Prokaryotes > Bacteria > Bacteroidota > Bacteroides)
Projected from a reference pathway through KEGG orthologs, so not all of it need apply to this organism.

## Reactions
  [Dihydrolipoyllysine-residue succinyltransferase] S-glutaryldihydrolipoyllysine => Glutaryl-CoA. Glutaryl-CoA + Enzyme N6-(dihydrolipoyl)lysine <=> CoA + [Dihydrolipoyllysine-residue succinyltransferase] S-glutaryldihydrolipoyllysine (R02571, EC 2.3.1.61). Catalysed by 2-oxoglutarate dehydrogenase E2 component (dihydrolipoamide succinyltransferase): pdhC (INE88_02207).
  Enzyme N6-(dihydrolipoyl)lysine => Enzyme N6-(lipoyl)lysine. Enzyme N6-(dihydrolipoyl)lysine + NAD+ <=> Enzyme N6-(lipoyl)lysine + NADH + H+ (R07618, EC 1.8.1.4). Catalysed by dihydrolipoyl dehydrogenase: pdhD (INE88_01777), lpd (INE88_02205).

## Compounds on the reference map, across all species
Acetyl-CoA; 2-Oxoglutarate; Glycine; Succinate; L-Lysine; Thiamin diphosphate; Butanoyl-CoA; Acetoacetate; 2-Oxoadipate; Acetoacetyl-CoA; L-Pipecolate; 5-Aminopentanoate; N6-(L-1,3-Dicarboxypropyl)-L-lysine; (S)-2,3,4,5-Tetrahydropyridine-2-carboxylate; Carnitine; Glutarate; Glutaryl-CoA; D-Lysine; Crotonoyl-CoA; L-2-Aminoadipate; 5-Aminopentanamide; (R)-2-Hydroxyglutarate; (3S)-3,6-Diaminohexanoate; (S)-3-Hydroxybutanoyl-CoA; 4-Trimethylammoniobutanal; 4-Trimethylammoniobutanoate; (3S,5S)-3,5-Diaminohexanoate; Procollagen 5-hydroxy-L-lysine; (3S)-3-Hydroxy-N6,N6,N6-trimethyl-L-lysine; Cadaverine; Protein lysine; N6-Acetyl-L-lysine; 5-Acetamidopentanoate; (S)-2-Hydroxyglutarate; 6-Amino-2-oxohexanoate; 5-Oxopentanoate; 5-Phosphooxy-L-lysine; (S)-5-Amino-3-oxohexanoic acid; N6,N6,N6-Trimethyl-L-lysine; D-Lysopine; L-2-Aminoadipate 6-semialdehyde; Delta1-Piperideine-2-carboxylate; 5-(D-Galactosyloxy)-L-lysine-procollagen; (2R,5S)-2,5-Diaminohexanoate; L-3-Aminobutyryl-CoA; Protein N6-methyl-L-lysine; Protein N6,N6-dimethyl-L-lysine; Protein N6,N6,N6-trimethyl-L-lysine; 6-Acetamido-2-oxohexanoate; 2-Amino-5-oxohexanoate; [Dihydrolipoyllysine-residue succinyltransferase] S-glutaryldihydrolipoyllysine; 5-Aminopentanal; Enzyme N6-(lipoyl)lysine; Enzyme N6-(dihydrolipoyl)lysine; L-Hydroxylysine; 4-Carboxy-1-hydroxybutyryl-ThPP

This pathway is Lysine degradation - Bacteroides eggerthii.
KEGG pathway beg00310
Class: Metabolism > Amino acid metabolism

## Related pathways
  Citrate cycle (TCA cycle); Lysine biosynthesis; Biotin metabolism
